# External stimuli response > light > UV-A/blue light > phototropin-mediated photoperception

Organism: Schrenkiella parvula
Source: MapMan bin assignment (PLAZA 5.0)

External stimuli response > light > UV-A/blue light > phototropin-mediated photoperception > phototropin photoreceptor (3):
Sp5g15740 Sp6g19820 SpUn0096_0010

External stimuli response > light > UV-A/blue light > phototropin-mediated photoperception > regulator kinase (BLUS) (1):
- Sp7g12560

External stimuli response > light > UV-A/blue light > phototropin-mediated photoperception > phototropin signalling factor (PKS) (4):
- Sp1g12630
- Sp6g38560
- Sp1g16790
- Sp2g13980

External stimuli response > light > UV-A/blue light > phototropin-mediated photoperception > phototropin signalling factor (RPT2) (1):
Sp4g13070

Identifier: 26.1.2.2
Parent bin: External stimuli response > light > UV-A/blue light
Child terms with annotated genes: External stimuli response > light > UV-A/blue light > phototropin-mediated photoperception > phototropin photoreceptor (3); External stimuli response > light > UV-A/blue light > phototropin-mediated photoperception > regulator kinase (BLUS) (1); External stimuli response > light > UV-A/blue light > phototropin-mediated photoperception > phototropin signalling factor (PKS) (4); External stimuli response > light > UV-A/blue light > phototropin-mediated photoperception > phototropin signalling factor (RPT2) (1)
